Organism: Aquicella siphonis SGT-108, genome GCF_902459485.1 (Gammaproteobacteria); 1 of 4 orthologous groups of one pathway present.

- TamB, Autotransporter translocation and assembly protein TamB (COG2911): AQULUS_RS08570 (WP_148339712.1, 858 aa)
Not found in this genome: FhaC (COG2831), Hia (COG5295), EstA (COG5571)

Pathway or system: Type V secretion system.
